A KEGG organism pathway
Organism: Weissella cibaria (Prokaryotes > Bacteria > Bacilli > Weissella)
Derived from the reference map by orthology, which does not show that the pathway is active here.

[Genes]
* AO080_03795: preprotein translocase subunit SecY [K03076]
* AO080_03965: preprotein translocase subunit SecE [K03073]
* AO080_10550: preprotein translocase subunit SecG [K03075]
* AO080_06970: preprotein translocase subunit YajC [K03210]
* AO080_01965: hypothetical protein [K03217]
* AO080_08155: Oxa1 family cytochrome oxidase biogenesis protein [K03217]
* AO080_04400: preprotein translocase subunit SecA [K03070; EC 7.4.2.8]
* AO080_05930: signal recognition particle [K03106; EC 3.6.5.4]
* AO080_05920: signal recognition particle-docking protein FtsY [K03110]
* AO080_01970: signal peptidase [K03100; EC 3.4.21.89]

This pathway is Protein export - Weissella cibaria.
KEGG pathway wcb03060
Class: Genetic Information Processing > Folding, sorting and degradation
